DTTP biosynthesis in Tessaracoccus aquimaris

Class: Pyrimidine metabolism. Proteins placed by automatic annotation (unreviewed entries).

Member: thymidylate synthase (EC 2.1.1.45). Genes: thyA (BW730_09260, A0A1Q2CNG0)
  dUMP + (6R)-5,10-methylene-5,6,7,8-tetrahydrofolate = 7,8-dihydrofolate + dTMP [RHEA:12104]
